Threonine biosynthesis in Fervidicoccus fontis Kam940

Genome GCF_000258425.1 (Crenarchaeota); 1 of 3 orthologous groups present.

- ThrC, Threonine synthase (COG0498; EC 4.2.3.1): FFONT_RS03885 (WP_148683628.1, 376 aa), FFONT_RS05805 (WP_014558306.1, 340 aa)
Not found in this genome: ThrB (COG0083), SrkA (COG2334)
